UDP-alpha-D-xylose biosynthesis in Junco hyemalis

Class: Nucleotide-sugar biosynthesis. Proteins placed by automatic annotation (unreviewed entries).

Sub-pathway: UDP-alpha-D-xylose from UDP-alpha-D-glucuronate
Step 1 of 1: UDP-glucuronate decarboxylase (EC 4.1.1.35). Genes: ENSJHYG00000018450.1 (A0A8C5JXI7)
  UDP-alpha-D-glucuronate + H(+) = UDP-alpha-D-xylose + CO2 [RHEA:23916]
